L-methionine biosynthesis II (plants) in Ectocarpus crouaniorum
Subsystem of 16bestgem Ectocarpus crouaniorum 2c MALE, a genome-scale metabolic model of Ectocarpus crouaniorum. It holds 5 reactions and 8 genes.

- 5-methyltetrahydropteroyl tri-L-glutamate + L-homocysteine → tetrahydropteroyl tri-L-glutamate + L-methionine in the cytosol. 5-methyltetrahydropteroyltri-L-glutamate:L-homocysteine S-methyltransferase, encoded by E_crouaniorum_2c_M_contig28_8368_1.
- L-homoserine + ATP → O-phospho-L-homoserine + ADP + H+ in the cytosol. ATP:L-homoserine O-phosphotransferase, encoded by (E_crouaniorum_2c_M_contig1_547_1) or (E_crouaniorum_2c_M_contig5_14348_1).
- L-cysteine + O-phospho-L-homoserine → L-cystathionine + phosphate in the cytosol. cystathionine gamma-synthase, encoded by (E_crouaniorum_2c_M_contig39_11425_1) or (E_crouaniorum_2c_M_contig15_3190_1) or (E_crouaniorum_2c_M_contig1_278_1).
- 2-aminoprop-2-enoate → 2-iminopropanoate in the cytosol. RXN-15124, no gene assigned.
- 2-iminopropanoate + H2O → pyruvate + ammonium in the cytosol. RXN-15127, encoded by (E_crouaniorum_2c_M_contig12_2031_1) or (E_crouaniorum_2c_M_contig39_11583_1).

Genes: E_crouaniorum_2c_M_contig39_11425_1, E_crouaniorum_2c_M_contig15_3190_1, E_crouaniorum_2c_M_contig1_278_1, E_crouaniorum_2c_M_contig28_8368_1, E_crouaniorum_2c_M_contig1_547_1, E_crouaniorum_2c_M_contig5_14348_1, E_crouaniorum_2c_M_contig12_2031_1, E_crouaniorum_2c_M_contig39_11583_1